L-alanine degradation via transaminase pathway in Zymoseptoria tritici IPO323

Class: Amino-acid degradation. Proteins placed by automatic annotation (unreviewed entries).

Other members. Genes: MYCGRDRAFT_92510 (F9X9J3)
